Organism: Smithornis capensis. Proteins placed by automatic annotation (unreviewed entries).

Sub-pathway: FMN from riboflavin (ATP route)
Step 1 of 1: riboflavin kinase (EC 2.7.1.26). Genes: Rfk (SMICAP_R03514, A0A7K8QK36)
  riboflavin + ATP = FMN + ADP + H(+) [RHEA:14357]

Pathway: FMN biosynthesis (cofactor biosynthesis) in Smithornis capensis.
